Hexose metabolism in Anaeromyces robustus

Class: Carbohydrate metabolism. Proteins placed by automatic annotation (unreviewed entries).

Member: aldose 1-epimerase (EC 5.1.3.3). Genes: BCR32DRAFT_330755 (A0A1Y1VT41)
  alpha-D-glucose = beta-D-glucose [RHEA:10264]
